Glyoxylate and dicarboxylate metabolism in unclassified Muribaculaceae (metagenomic species pangenome msp_1830)
Subsystem of Gut microbiome atlas model msp_1830, a genome-scale metabolic model of unclassified Muribaculaceae (metagenomic species pangenome msp_1830). It holds 6 reactions.
The model file names no subsystems; reactions are grouped by the subsystem or pathway that their identifiers have in BiGG, VMH, KEGG or MetaCyc, so a group may be only a fragment of its pathway.

1. glycine synthase, EC 2.1.2.10
   NAD + Glycine + Tetrahydrofolate ⇌ NADH + CO2 + NH3 + 5-10-Methylenetetrahydrofolate  (cytosol)

2. glycolaldehyde:NAD+ oxidoreductase, EC 1.2.1.21
   H2O + NAD + Glycolaldehyde → NADH + 2 H+ + Glycolate  (cytosol)

3. (S)-2-Hydroxy-acid:oxygen 2-oxidoreductase, EC 1.1.3.15
   O2 + Glycolate → H2O2 + Glyoxalate  (cytosol)

4. Glycolate:NAD+ oxidoreductase, EC 1.1.1.26, 1.1.1.29
   NADH + Glyoxalate + H+ → NAD + Glycolate  (cytosol)

5. 2-Phosphoglycolate phosphohydrolase, EC 3.1.3.18
   H2O + 2-Phosphoglycolate → Phosphate + H+ + Glycolate  (cytosol)

6. L-Glutamate:ferredoxin oxidoreductase (transaminating), EC 1.4.7.1
   2-Oxoglutarate + L-Glutamine + 2 H+ + 2 Reducedferredoxin → 2 L-Glutamate + 2 Oxidizedferredoxin  (cytosol)